Pentose phosphate pathway in Rhizobium altiplani

Class: Carbohydrate degradation. Proteins placed by automatic annotation (unreviewed entries).

Sub-pathway: D-ribose 5-phosphate from D-ribulose 5-phosphate (non-oxidative stage)
Step 1 of 1: ribose-5-phosphate isomerase (EC 5.3.1.6). Genes: rpiA (AS026_07700, A0A109JKB6)
  aldehydo-D-ribose 5-phosphate = D-ribulose 5-phosphate [RHEA:14657]

Sub-pathway: D-glyceraldehyde 3-phosphate and beta-D-fructose 6-phosphate from D-ribose 5-phosphate and D-xylulose 5-phosphate (non-oxidative stage)
Step 2 of 3: transaldolase (EC 2.2.1.2). Genes: tal (AS026_18690, A0A120FG82)
  D-sedoheptulose 7-phosphate + D-glyceraldehyde 3-phosphate = D-erythrose 4-phosphate + beta-D-fructose 6-phosphate [RHEA:17053]

Sub-pathway: D-ribulose 5-phosphate from D-glucose 6-phosphate (oxidative stage)
Step 1 of 3: glucose-6-phosphate dehydrogenase (NADP(+)) (EC 1.1.1.49); glucose-6-phosphate dehydrogenase [NAD(P)(+)] (EC 1.1.1.363). Genes: zwf (AS026_24760, A0A109J1R7), zwf (AS026_13035, A0A109JF02), zwf (AS026_04830, A0A125Q7Y4)
  D-glucose 6-phosphate + NADP(+) = 6-phospho-D-glucono-1,5-lactone + NADPH + H(+) [RHEA:15841]
Step 2 of 3: 6-phosphogluconolactonase (EC 3.1.1.31). Genes: pgl (AS026_24755, A0A109J1R3)
  6-phospho-D-glucono-1,5-lactone + H2O = 6-phospho-D-gluconate + H(+) [RHEA:12556]
Step 3 of 3: phosphogluconate dehydrogenase (NADP(+)-dependent, decarboxylating) (EC 1.1.1.44). Genes: AS026_08175 (A0A125Q7D6)
  6-phospho-D-gluconate + NADP(+) = D-ribulose 5-phosphate + CO2 + NADPH [RHEA:10116]

Not placed at a step:
Other members. Genes: AS026_10710 (A0A109JI45)
